Pathway: Glycolysis / Gluconeogenesis - Umezawaea sp. Da 62-37
KEGG pathway ume00010
Organism: Umezawaea sp. Da 62-37 (Prokaryotes > Bacteria > Actinomycetota > Umezawaea)
The steps and any description are KEGG's general ones. This genome's genes are matched to them by orthology.
Class: Metabolism > Carbohydrate metabolism

Glycolysis is the process of converting glucose into pyruvate and generating small amounts of ATP (energy) and NADH (reducing power). It is a central pathway that produces important precursor metabolites: six-carbon compounds of glucose-6P and fructose-6P and three-carbon compounds of glycerone-P, glyceraldehyde-3P, glycerate-3P, phosphoenolpyruvate, and pyruvate. Acetyl-CoA, another important precursor metabolite, is produced by oxidative decarboxylation of pyruvate. When the enzyme genes of this pathway are examined in completely sequenced genomes, the reaction steps of three-carbon compounds from glycerone-P to pyruvate form a conserved core module, which is found in almost all organisms and which sometimes contains operon structures in bacterial genomes. Gluconeogenesis is a synthesis pathway of glucose from noncarbohydrate precursors. It is essentially a reversal of glycolysis with minor variations of alternative paths.

Glycolysis (Embden-Meyerhof pathway), glucose => pyruvate (module M00001, complete in this genome):
1) alpha-D-Glucose => alpha-D-Glucose 6-phosphate. ATP + alpha-D-Glucose <=> ADP + alpha-D-Glucose 6-phosphate (R01786, EC 2.7.1.2). Catalysed by glucokinase: RM788_04425, RM788_07650, RM788_24160, RM788_24540, RM788_36045, RM788_49140. Alternatively: Polyphosphate + alpha-D-Glucose <=> Polyphosphate + alpha-D-Glucose 6-phosphate (R02189, EC 2.7.1.63). Catalysed by polyphosphate glucokinase: RM788_36905.
2) alpha-D-Glucose 6-phosphate <=> D-Fructose 6-phosphate (R13199, EC 5.3.1.9). Catalysed by glucose-6-phosphate isomerase: RM788_39750.
3) D-Fructose 6-phosphate => D-Fructose 1,6-bisphosphate. ATP + D-Fructose 6-phosphate <=> ADP + D-Fructose 1,6-bisphosphate (R00756, EC 2.7.1.11). Catalysed by ATP-dependent phosphofructokinase / diphosphate-dependent phosphofructokinase: RM788_36065.
4) D-Fructose 1,6-bisphosphate <=> Glycerone phosphate + D-Glyceraldehyde 3-phosphate (R01068, EC 4.1.2.13). Catalysed by fructose-bisphosphate aldolase, class II: RM788_08360, fbaA (RM788_24120).
5) Glycerone phosphate <=> D-Glyceraldehyde 3-phosphate. D-Glyceraldehyde 3-phosphate <=> Glycerone phosphate (R01015, EC 5.3.1.1). Catalysed by triosephosphate isomerase (TIM): tpiA (RM788_39685).
6) D-Glyceraldehyde 3-phosphate <=> 3-Phospho-D-glyceroyl phosphate. D-Glyceraldehyde 3-phosphate + Orthophosphate + NAD+ <=> 3-Phospho-D-glyceroyl phosphate + NADH + H+ (R01061, EC 1.2.1.12). Catalysed by glyceraldehyde 3-phosphate dehydrogenase (phosphorylating): gap (RM788_39675), gap (RM788_42575), gap (RM788_44565).
7) 3-Phospho-D-glyceroyl phosphate <=> 3-Phospho-D-glycerate. ATP + 3-Phospho-D-glycerate <=> ADP + 3-Phospho-D-glyceroyl phosphate (R01512, EC 2.7.2.3). Catalysed by phosphoglycerate kinase: RM788_39680.
8) 3-Phospho-D-glycerate <=> 2-Phospho-D-glycerate. 2-Phospho-D-glycerate <=> 3-Phospho-D-glycerate (R01518, EC 5.4.2.11). Catalysed by 2,3-bisphosphoglycerate-dependent phosphoglycerate mutase: RM788_23135, RM788_36555; 2,3-bisphosphoglycerate-dependent phosphoglycerate mutase: RM788_00155, RM788_52650.
9) 2-Phospho-D-glycerate <=> Phosphoenolpyruvate. 2-Phospho-D-glycerate <=> Phosphoenolpyruvate + H2O (R00658, EC 4.2.1.11). Catalysed by enolase 1/2/3: eno (RM788_29290).
10) Phosphoenolpyruvate => Pyruvate. ATP + Pyruvate <=> ADP + Phosphoenolpyruvate (R00200, EC 2.7.1.40). Catalysed by pyruvate kinase: pyk (RM788_15450).

Gluconeogenesis, oxaloacetate => fructose-6P (module M00003, complete in this genome):
1) Oxaloacetate => Phosphoenolpyruvate. GTP + Oxaloacetate <=> GDP + Phosphoenolpyruvate + CO2 (R00431, EC 4.1.1.32). Catalysed by phosphoenolpyruvate carboxykinase (GTP): RM788_24600, RM788_43010. Alternatively: ITP + Oxaloacetate <=> IDP + Phosphoenolpyruvate + CO2 (R00726, EC 4.1.1.32). Catalysed by phosphoenolpyruvate carboxykinase (GTP): RM788_24600, RM788_43010.
2) Phosphoenolpyruvate <=> 2-Phospho-D-glycerate. Reaction R00658 (eno), as in step 9 of module M00001.
3) 2-Phospho-D-glycerate <=> 3-Phospho-D-glycerate. Reaction R01518 (RM788_23135, RM788_36555, RM788_00155, RM788_52650), as in step 8 of module M00001.
4) 3-Phospho-D-glycerate <=> 3-Phospho-D-glyceroyl phosphate. Reaction R01512 (RM788_39680), as in step 7 of module M00001.
5) 3-Phospho-D-glyceroyl phosphate <=> D-Glyceraldehyde 3-phosphate. Reaction R01061 (gap), as in step 6 of module M00001.
6) D-Glyceraldehyde 3-phosphate <=> Glycerone phosphate. Reaction R01015 (tpiA), as in step 5 of module M00001.
7) Glycerone phosphate + D-Glyceraldehyde 3-phosphate <=> D-Fructose 1,6-bisphosphate. Reaction R01068 (RM788_08360, fbaA), as in step 4 of module M00001.
8) D-Fructose 1,6-bisphosphate => D-Fructose 6-phosphate. D-Fructose 1,6-bisphosphate + H2O <=> D-Fructose 6-phosphate + Orthophosphate (R00762, EC 3.1.3.11). Catalysed by fructose-1,6-bisphosphatase II: glpX (RM788_29610).

Pyruvate oxidation, pyruvate => acetyl-CoA (module M00307, complete in this genome):
1) Pyruvate + Thiamin diphosphate => 2-(alpha-Hydroxyethyl)thiamine diphosphate. Pyruvate + Thiamin diphosphate <=> 2-(alpha-Hydroxyethyl)thiamine diphosphate + CO2 (R00014, EC 1.2.4.1). Catalysed by pyruvate dehydrogenase E1 component: RM788_33120, aceE (RM788_35475).
2) 2-(alpha-Hydroxyethyl)thiamine diphosphate + Enzyme N6-(lipoyl)lysine <=> [Dihydrolipoyllysine-residue acetyltransferase] S-acetyldihydrolipoyllysine + Thiamin diphosphate (R03270, EC 1.2.4.1). Catalysed by pyruvate dehydrogenase E1 component: RM788_33120, aceE.
3) [Dihydrolipoyllysine-residue acetyltransferase] S-acetyldihydrolipoyllysine <=> Acetyl-CoA + Enzyme N6-(dihydrolipoyl)lysine. Acetyl-CoA + Enzyme N6-(dihydrolipoyl)lysine <=> CoA + [Dihydrolipoyllysine-residue acetyltransferase] S-acetyldihydrolipoyllysine (R02569, EC 2.3.1.12). Catalysed by pyruvate dehydrogenase E2 component (dihydrolipoyllysine-residue acetyltransferase): sucB (RM788_35820).
* Alternative to steps 1-3: Pyruvate => Acetyl-CoA. Pyruvate + CoA + NAD+ <=> Acetyl-CoA + CO2 + NADH + H+ (R00209, EC 1.2.1.104). Catalysed by pyruvate dehydrogenase E1 component: RM788_33120, aceE; dihydrolipoyl dehydrogenase: lpdA (RM788_18255), lpdA (RM788_35825); pyruvate dehydrogenase E2 component (dihydrolipoyllysine-residue acetyltransferase): sucB. Alternatively: 2 Reduced ferredoxin + Acetyl-CoA + CO2 + 2 H+ <=> 2 Oxidized ferredoxin + Pyruvate + CoA (R01196, EC 1.2.7.11). Catalysed by 2-oxoglutarate/2-oxoacid ferredoxin oxidoreductase subunit alpha: RM788_22670; 2-oxoglutarate/2-oxoacid ferredoxin oxidoreductase subunit beta: RM788_22675.
4) Enzyme N6-(dihydrolipoyl)lysine <=> Enzyme N6-(lipoyl)lysine. Enzyme N6-(dihydrolipoyl)lysine + NAD+ <=> Enzyme N6-(lipoyl)lysine + NADH + H+ (R07618, EC 1.8.1.4). Catalysed by dihydrolipoyl dehydrogenase: lpdA.

Further reactions:
* alpha-D-Glucose <=> beta-D-Glucose (R01602, EC 5.1.3.3). Catalysed by aldose 1-epimerase: RM788_28150.
* beta-D-Glucose => beta-D-Glucose 6-phosphate. ATP + beta-D-Glucose <=> ADP + beta-D-Glucose 6-phosphate (R01600, EC 2.7.1.2). Catalysed by glucokinase: RM788_04425, RM788_07650, RM788_24160, RM788_24540, RM788_36045, RM788_49140.
* beta-D-Glucose => beta-D-Glucose 6-phosphate. Polyphosphate + beta-D-Glucose <=> Polyphosphate + beta-D-Glucose 6-phosphate (R02187, EC 2.7.1.63). Catalysed by polyphosphate glucokinase: RM788_36905.
* alpha-D-Glucose 6-phosphate <=> beta-D-Glucose 6-phosphate (R02739, EC 5.3.1.9). Catalysed by glucose-6-phosphate isomerase: RM788_39750.
* alpha-D-Glucose 6-phosphate <=> beta-D-Fructose 6-phosphate (R02740, EC 5.3.1.9). Catalysed by glucose-6-phosphate isomerase: RM788_39750.
* D-Fructose 6-phosphate <=> D-Fructose 1,6-bisphosphate. Diphosphate + D-Fructose 6-phosphate <=> Orthophosphate + D-Fructose 1,6-bisphosphate (R00764, EC 2.7.1.90). Catalysed by ATP-dependent phosphofructokinase / diphosphate-dependent phosphofructokinase: RM788_36065.
* Pyruvate <=> Phosphoenolpyruvate. ATP + Pyruvate + H2O <=> AMP + Phosphoenolpyruvate + Orthophosphate (R00199, EC 2.7.9.2). Catalysed by pyruvate, water dikinase: RM788_41510.
* Acetyl-CoA => Acetate. ATP + Acetate + CoA <=> ADP + Acetyl-CoA + Orthophosphate (R00229, EC 6.2.1.13). Catalysed by acetate---CoA ligase (ADP-forming): RM788_08135.
* Acetate => Acetyl-CoA. ATP + Acetate + CoA <=> AMP + Diphosphate + Acetyl-CoA (R00235, EC 6.2.1.1). Catalysed by acetyl-CoA synthetase: acs (RM788_26690).
* Acetaldehyde <=> Acetate. Acetaldehyde + NAD+ + H2O <=> Acetate + NADH + H+ (R00710, EC 1.2.1.3). Catalysed by aldehyde dehydrogenase (NAD+): RM788_21165.
* Acetaldehyde <=> Acetate. Acetaldehyde + NADP+ + H2O <=> Acetate + NADPH + H+ (R00711, EC 1.2.1.5, 1.2.1.-). Catalysed by aldehyde dehydrogenase (NAD(P)+): RM788_45195; aldehyde dehydrogenase: adh (RM788_32220).
* Ethanol <=> Acetaldehyde. Ethanol + NADP+ <=> Acetaldehyde + NADPH + H+ (R00746, EC 1.1.1.2). Catalysed by alcohol/geraniol dehydrogenase (NADP+): RM788_00910; alcohol dehydrogenase (NADP+): RM788_04575.
* Ethanol <=> Acetaldehyde. Ethanol + NAD+ <=> Acetaldehyde + NADH + H+ (R00754, EC 1.1.1.1). Catalysed by alcohol dehydrogenase, propanol-preferring: RM788_31195.
* D-Glucose 1-phosphate <=> alpha-D-Glucose 6-phosphate (R00959, EC 5.4.2.2). Catalysed by phosphoglucomutase: pgm (RM788_40900).
* D-Glucose => alpha-D-Glucose 6-phosphate. Protein N(pi)-phospho-L-histidine + D-Glucose <=> Protein histidine + alpha-D-Glucose 6-phosphate (R02738, EC 2.7.1.199). Catalysed by sugar PTS system EIIA component: RM788_39375.
* Salicin => Salicin 6-phosphate. Protein N(pi)-phospho-L-histidine + Salicin <=> Protein histidine + Salicin 6-phosphate (R04394, EC 2.7.1.-). Catalysed by sugar PTS system EIIA component: RM788_39375.
* Salicin 6-phosphate => beta-D-Glucose 6-phosphate. Salicin 6-phosphate + H2O <=> Salicyl alcohol + beta-D-Glucose 6-phosphate (R05134, EC 3.2.1.86). Catalysed by 6-phospho-beta-glucosidase: RM788_27350, RM788_36470.
* Arbutin => Arbutin 6-phosphate. Protein N(pi)-phospho-L-histidine + Arbutin <=> Protein histidine + Arbutin 6-phosphate (R05132, EC 2.7.1.-). Catalysed by sugar PTS system EIIA component: RM788_39375.
* Arbutin 6-phosphate => beta-D-Glucose 6-phosphate. Arbutin 6-phosphate + H2O <=> Hydroquinone + beta-D-Glucose 6-phosphate (R05133, EC 3.2.1.86). Catalysed by 6-phospho-beta-glucosidase: RM788_27350, RM788_36470.

Compounds on the reference map, across all species:
Pyruvate; Acetyl-CoA; D-Glucose; Acetate; Oxaloacetate; Thiamin diphosphate; Phosphoenolpyruvate; Acetaldehyde; D-Fructose 6-phosphate; D-Glucose 1-phosphate; Glycerone phosphate; D-Glyceraldehyde 3-phosphate; (S)-Lactate; 3-Phospho-D-glycerate; beta-D-Glucose; 3-Phospho-D-glyceroyl phosphate; alpha-D-Glucose; D-Fructose 1,6-bisphosphate; Ethanol; 2-Phospho-D-glycerate; alpha-D-Glucose 6-phosphate; 2,3-Bisphospho-D-glycerate; beta-D-Glucose 6-phosphate; Salicin; 2-(alpha-Hydroxyethyl)thiamine diphosphate; Arbutin; Arbutin 6-phosphate; Salicin 6-phosphate; Enzyme N6-(lipoyl)lysine; Enzyme N6-(dihydrolipoyl)lysine; [Dihydrolipoyllysine-residue acetyltransferase] S-acetyldihydrolipoyllysine

Modules complete in this genome:
* Glycolysis, core module involving three-carbon compounds (M00002)
* Gluconeogenesis, oxaloacetate => fructose-6P (M00003)
* Glycolysis (Embden-Meyerhof pathway), glucose => pyruvate (M00001)
* Pyruvate oxidation, pyruvate => acetyl-CoA (M00307)

Related pathways:
* Citrate cycle (TCA cycle); Pentose phosphate pathway; Starch and sucrose metabolism; Pyruvate metabolism; Propanoate metabolism; Carbon fixation by Calvin cycle
